GDP-alpha-D-mannose biosynthesis in Vreelandella azerica

Class: Nucleotide-sugar biosynthesis. Proteins placed by automatic annotation (unreviewed entries).

Sub-pathway: GDP-alpha-D-mannose from alpha-D-mannose 1-phosphate (GTP route)
Step 1 of 1: mannose-1-phosphate guanylyltransferase (EC 2.7.7.13). Genes: HLB35_13610 (A0A7Y3XBM3)
  alpha-D-mannose 1-phosphate + GTP + H(+) = GDP-alpha-D-mannose + diphosphate [RHEA:15229]
